# Lus10003557.g targets (part 2 of 2)

Organism: Linum usitatissimum
Source: PlantRegMap
Method: promoter scan with the factor's binding motif, no further support

Genes with the motif in their promoter, continued:
Lus10021804.g, Lus10021829.g, Lus10021847.g, Lus10021891.g, Lus10021895.g, Lus10021903.g, Lus10021935.g, Lus10021946.g, Lus10021950.g, Lus10021965.g, Lus10021974.g, Lus10021997.g, Lus10022038.g, Lus10022045.g, Lus10022054.g, Lus10022056.g, Lus10022063.g, Lus10022074.g, Lus10022094.g, Lus10022096.g, Lus10022098.g, Lus10022109.g, Lus10022130.g, Lus10022168.g, Lus10022178.g,
Lus10022188.g, Lus10022196.g, Lus10022214.g, Lus10022230.g, Lus10022235.g, Lus10022242.g, Lus10022292.g, Lus10022333.g, Lus10022349.g, Lus10022350.g, Lus10022352.g, Lus10022361.g, Lus10022362.g, Lus10022387.g, Lus10022396.g, Lus10022401.g, Lus10022406.g, Lus10022451.g, Lus10022453.g, Lus10022474.g, Lus10022476.g, Lus10022479.g, Lus10022522.g, Lus10022533.g, Lus10022552.g,
Lus10022564.g, Lus10022567.g, Lus10022587.g, Lus10022589.g, Lus10022597.g, Lus10022606.g, Lus10022627.g, Lus10022641.g, Lus10022649.g, Lus10022658.g, Lus10022663.g, Lus10022664.g, Lus10022673.g, Lus10022718.g, Lus10022734.g, Lus10022742.g, Lus10022749.g, Lus10022759.g, Lus10022772.g, Lus10022787.g, Lus10022794.g, Lus10022816.g, Lus10022828.g, Lus10022839.g, Lus10022843.g,
Lus10022849.g, Lus10022858.g, Lus10022918.g, Lus10022928.g, Lus10022933.g, Lus10022975.g, Lus10022982.g, Lus10022996.g, Lus10023008.g, Lus10023028.g, Lus10023056.g, Lus10023077.g, Lus10023080.g, Lus10023089.g, Lus10023109.g, Lus10023132.g, Lus10023141.g, Lus10023152.g, Lus10023155.g, Lus10023173.g, Lus10023180.g, Lus10023203.g, Lus10023216.g, Lus10023228.g, Lus10023264.g,
Lus10023289.g, Lus10023332.g, Lus10023336.g, Lus10023387.g, Lus10023433.g, Lus10023435.g, Lus10023442.g, Lus10023450.g, Lus10023479.g, Lus10023495.g, Lus10023501.g, Lus10023502.g, Lus10023513.g, Lus10023531.g, Lus10023532.g, Lus10023560.g, Lus10023573.g, Lus10023606.g, Lus10023610.g, Lus10023617.g, Lus10023687.g, Lus10023708.g, Lus10023711.g, Lus10023715.g, Lus10023718.g,
Lus10023719.g, Lus10023730.g, Lus10023745.g, Lus10023757.g, Lus10023776.g, Lus10023818.g, Lus10023831.g, Lus10023834.g, Lus10023838.g, Lus10023849.g, Lus10023851.g, Lus10023855.g, Lus10023869.g, Lus10023878.g, Lus10023884.g, Lus10023888.g, Lus10023912.g, Lus10023918.g, Lus10023919.g, Lus10023947.g, Lus10023955.g, Lus10023981.g, Lus10024006.g, Lus10024029.g, Lus10024035.g,
Lus10024055.g, Lus10024058.g, Lus10024084.g, Lus10024099.g, Lus10024102.g, Lus10024123.g, Lus10024129.g, Lus10024130.g, Lus10024137.g, Lus10024151.g, Lus10024160.g, Lus10024180.g, Lus10024181.g, Lus10024204.g, Lus10024233.g, Lus10024272.g, Lus10024330.g, Lus10024335.g, Lus10024358.g, Lus10024365.g, Lus10024378.g, Lus10024408.g, Lus10024429.g, Lus10024435.g, Lus10024499.g,
Lus10024508.g, Lus10024516.g, Lus10024539.g, Lus10024541.g, Lus10024550.g, Lus10024559.g, Lus10024561.g, Lus10024563.g, Lus10024571.g, Lus10024572.g, Lus10024573.g, Lus10024586.g, Lus10024587.g, Lus10024603.g, Lus10024610.g, Lus10024613.g, Lus10024619.g, Lus10024625.g, Lus10024636.g, Lus10024643.g, Lus10024664.g, Lus10024676.g, Lus10024702.g, Lus10024703.g, Lus10024709.g,
Lus10024718.g, Lus10024725.g, Lus10024726.g, Lus10024755.g, Lus10024760.g, Lus10024791.g, Lus10024792.g, Lus10024805.g, Lus10024856.g, Lus10024868.g, Lus10024872.g, Lus10024883.g, Lus10024885.g, Lus10024901.g, Lus10024913.g, Lus10024914.g, Lus10024918.g, Lus10024953.g, Lus10024965.g, Lus10024969.g, Lus10024974.g, Lus10025008.g, Lus10025026.g, Lus10025038.g, Lus10025062.g,
Lus10025063.g, Lus10025065.g, Lus10025066.g, Lus10025071.g, Lus10025098.g, Lus10025100.g, Lus10025119.g, Lus10025134.g, Lus10025152.g, Lus10025178.g, Lus10025217.g, Lus10025228.g, Lus10025231.g, Lus10025234.g, Lus10025235.g, Lus10025240.g, Lus10025263.g, Lus10025267.g, Lus10025270.g, Lus10025274.g, Lus10025284.g, Lus10025294.g, Lus10025303.g, Lus10025337.g, Lus10025340.g,
Lus10025375.g, Lus10025406.g, Lus10025415.g, Lus10025425.g, Lus10025431.g, Lus10025455.g, Lus10025498.g, Lus10025528.g, Lus10025530.g, Lus10025544.g, Lus10025546.g, Lus10025547.g, Lus10025553.g, Lus10025569.g, Lus10025586.g, Lus10025591.g, Lus10025610.g, Lus10025617.g, Lus10025620.g, Lus10025647.g, Lus10025657.g, Lus10025661.g, Lus10025678.g, Lus10025680.g, Lus10025699.g,
Lus10025716.g, Lus10025733.g, Lus10025734.g, Lus10025739.g, Lus10025750.g, Lus10025793.g, Lus10025796.g, Lus10025797.g, Lus10025804.g, Lus10025812.g, Lus10025824.g, Lus10025829.g, Lus10025831.g, Lus10025844.g, Lus10025864.g, Lus10025869.g, Lus10025870.g, Lus10025873.g, Lus10025881.g, Lus10025884.g, Lus10025898.g, Lus10025902.g, Lus10025909.g, Lus10025923.g, Lus10025987.g,
Lus10025989.g, Lus10025997.g, Lus10025998.g, Lus10026016.g, Lus10026017.g, Lus10026067.g, Lus10026102.g, Lus10026125.g, Lus10026129.g, Lus10026143.g, Lus10026152.g, Lus10026153.g, Lus10026154.g, Lus10026165.g, Lus10026198.g, Lus10026246.g, Lus10026297.g, Lus10026323.g, Lus10026325.g, Lus10026331.g, Lus10026335.g, Lus10026345.g, Lus10026347.g, Lus10026348.g, Lus10026380.g,
Lus10026482.g, Lus10026507.g, Lus10026542.g, Lus10026549.g, Lus10026559.g, Lus10026567.g, Lus10026583.g, Lus10026624.g, Lus10026632.g, Lus10026634.g, Lus10026661.g, Lus10026667.g, Lus10026668.g, Lus10026670.g, Lus10026672.g, Lus10026698.g, Lus10026709.g, Lus10026710.g, Lus10026711.g, Lus10026729.g, Lus10026744.g, Lus10026751.g, Lus10026757.g, Lus10026768.g, Lus10026783.g,
Lus10026789.g, Lus10026814.g, Lus10026827.g, Lus10026832.g, Lus10026838.g, Lus10026843.g, Lus10026872.g, Lus10026888.g, Lus10026905.g, Lus10026917.g, Lus10026938.g, Lus10026996.g, Lus10027011.g, Lus10027022.g, Lus10027042.g, Lus10027043.g, Lus10027049.g, Lus10027054.g, Lus10027065.g, Lus10027078.g, Lus10027135.g, Lus10027140.g, Lus10027148.g, Lus10027151.g, Lus10027179.g,
Lus10027199.g, Lus10027210.g, Lus10027215.g, Lus10027234.g, Lus10027255.g, Lus10027279.g, Lus10027293.g, Lus10027304.g, Lus10027324.g, Lus10027342.g, Lus10027344.g, Lus10027363.g, Lus10027372.g, Lus10027379.g, Lus10027385.g, Lus10027424.g, Lus10027427.g, Lus10027442.g, Lus10027443.g, Lus10027489.g, Lus10027518.g, Lus10027540.g, Lus10027577.g, Lus10027598.g, Lus10027614.g,
Lus10027633.g, Lus10027654.g, Lus10027671.g, Lus10027706.g, Lus10027719.g, Lus10027720.g, Lus10027723.g, Lus10027751.g, Lus10027755.g, Lus10027756.g, Lus10027774.g, Lus10027783.g, Lus10027809.g, Lus10027851.g, Lus10027862.g, Lus10027866.g, Lus10027868.g, Lus10027872.g, Lus10027885.g, Lus10027888.g, Lus10027889.g, Lus10027947.g, Lus10027953.g, Lus10027971.g, Lus10027990.g,
Lus10028001.g, Lus10028015.g, Lus10028034.g, Lus10028035.g, Lus10028044.g, Lus10028046.g, Lus10028068.g, Lus10028143.g, Lus10028144.g, Lus10028166.g, Lus10028185.g, Lus10028218.g, Lus10028221.g, Lus10028224.g, Lus10028283.g, Lus10028300.g, Lus10028325.g, Lus10028331.g, Lus10028361.g, Lus10028363.g, Lus10028376.g, Lus10028405.g, Lus10028409.g, Lus10028429.g, Lus10028457.g,
Lus10028463.g, Lus10028476.g, Lus10028480.g, Lus10028481.g, Lus10028486.g, Lus10028500.g, Lus10028504.g, Lus10028509.g, Lus10028513.g, Lus10028589.g, Lus10028591.g, Lus10028619.g, Lus10028626.g, Lus10028643.g, Lus10028681.g, Lus10028682.g, Lus10028708.g, Lus10028750.g, Lus10028802.g, Lus10028805.g, Lus10028814.g, Lus10028824.g, Lus10028877.g, Lus10028927.g, Lus10028932.g,
Lus10028933.g, Lus10028951.g, Lus10028970.g, Lus10029018.g, Lus10029019.g, Lus10029023.g, Lus10029047.g, Lus10029058.g, Lus10029082.g, Lus10029088.g, Lus10029092.g, Lus10029094.g, Lus10029107.g, Lus10029153.g, Lus10029160.g, Lus10029168.g, Lus10029179.g, Lus10029198.g, Lus10029200.g, Lus10029201.g, Lus10029202.g, Lus10029219.g, Lus10029222.g, Lus10029224.g, Lus10029234.g,
Lus10029249.g, Lus10029254.g, Lus10029256.g, Lus10029260.g, Lus10029279.g, Lus10029282.g, Lus10029284.g, Lus10029293.g, Lus10029302.g, Lus10029317.g, Lus10029328.g, Lus10029362.g, Lus10029373.g, Lus10029381.g, Lus10029396.g, Lus10029400.g, Lus10029407.g, Lus10029420.g, Lus10029429.g, Lus10029440.g, Lus10029454.g, Lus10029502.g, Lus10029509.g, Lus10029510.g, Lus10029524.g,
Lus10029530.g, Lus10029549.g, Lus10029553.g, Lus10029590.g, Lus10029593.g, Lus10029602.g, Lus10029615.g, Lus10029639.g, Lus10029649.g, Lus10029658.g, Lus10029664.g, Lus10029665.g, Lus10029679.g, Lus10029701.g, Lus10029717.g, Lus10029727.g, Lus10029728.g, Lus10029729.g, Lus10029742.g, Lus10029760.g, Lus10029761.g, Lus10029763.g, Lus10029766.g, Lus10029800.g, Lus10029815.g,
Lus10029878.g, Lus10029880.g, Lus10029918.g, Lus10029922.g, Lus10029950.g, Lus10029958.g, Lus10029965.g, Lus10029987.g, Lus10030001.g, Lus10030004.g, Lus10030012.g, Lus10030035.g, Lus10030039.g, Lus10030070.g, Lus10030092.g, Lus10030118.g, Lus10030131.g, Lus10030146.g, Lus10030149.g, Lus10030162.g, Lus10030164.g, Lus10030172.g, Lus10030173.g, Lus10030185.g, Lus10030208.g,
Lus10030209.g, Lus10030214.g, Lus10030222.g, Lus10030232.g, Lus10030275.g, Lus10030282.g, Lus10030296.g, Lus10030304.g, Lus10030310.g, Lus10030318.g, Lus10030334.g, Lus10030339.g, Lus10030404.g, Lus10030426.g, Lus10030437.g, Lus10030438.g, Lus10030447.g, Lus10030453.g, Lus10030473.g, Lus10030483.g, Lus10030484.g, Lus10030485.g, Lus10030504.g, Lus10030514.g, Lus10030515.g,
Lus10030519.g, Lus10030520.g, Lus10030529.g, Lus10030530.g, Lus10030534.g, Lus10030539.g, Lus10030561.g, Lus10030565.g, Lus10030566.g, Lus10030570.g, Lus10030571.g, Lus10030592.g, Lus10030593.g, Lus10030608.g, Lus10030648.g, Lus10030693.g, Lus10030694.g, Lus10030698.g, Lus10030723.g, Lus10030725.g, Lus10030726.g, Lus10030754.g, Lus10030763.g, Lus10030772.g, Lus10030789.g,
Lus10030800.g, Lus10030804.g, Lus10030839.g, Lus10030860.g, Lus10030882.g, Lus10030897.g, Lus10030900.g, Lus10030905.g, Lus10030919.g, Lus10030927.g, Lus10030962.g, Lus10031021.g, Lus10031028.g, Lus10031038.g, Lus10031055.g, Lus10031076.g, Lus10031090.g, Lus10031091.g, Lus10031102.g, Lus10031105.g, Lus10031117.g, Lus10031123.g, Lus10031140.g, Lus10031155.g, Lus10031180.g,
Lus10031198.g, Lus10031218.g, Lus10031220.g, Lus10031249.g, Lus10031269.g, Lus10031270.g, Lus10031276.g, Lus10031294.g, Lus10031330.g, Lus10031348.g, Lus10031391.g, Lus10031473.g, Lus10031474.g, Lus10031520.g, Lus10031521.g, Lus10031529.g, Lus10031540.g, Lus10031549.g, Lus10031553.g, Lus10031558.g, Lus10031560.g, Lus10031584.g, Lus10031596.g, Lus10031601.g, Lus10031611.g,
Lus10031624.g, Lus10031633.g, Lus10031649.g, Lus10031673.g, Lus10031686.g, Lus10031703.g, Lus10031727.g, Lus10031733.g, Lus10031741.g, Lus10031748.g, Lus10031776.g, Lus10031792.g, Lus10031793.g, Lus10031795.g, Lus10031808.g, Lus10031809.g, Lus10031810.g, Lus10031830.g, Lus10031836.g, Lus10031845.g, Lus10031847.g, Lus10031885.g, Lus10031887.g, Lus10031895.g, Lus10031906.g,
Lus10031944.g, Lus10031948.g, Lus10031976.g, Lus10031989.g, Lus10032004.g, Lus10032006.g, Lus10032020.g, Lus10032031.g, Lus10032052.g, Lus10032069.g, Lus10032086.g, Lus10032106.g, Lus10032136.g, Lus10032148.g, Lus10032150.g, Lus10032170.g, Lus10032179.g, Lus10032180.g, Lus10032187.g, Lus10032199.g, Lus10032206.g, Lus10032210.g, Lus10032233.g, Lus10032236.g, Lus10032240.g,
Lus10032261.g, Lus10032274.g, Lus10032290.g, Lus10032312.g, Lus10032325.g, Lus10032327.g, Lus10032341.g, Lus10032358.g, Lus10032388.g, Lus10032408.g, Lus10032416.g, Lus10032445.g, Lus10032468.g, Lus10032482.g, Lus10032561.g, Lus10032574.g, Lus10032579.g, Lus10032593.g, Lus10032595.g, Lus10032608.g, Lus10032612.g, Lus10032613.g, Lus10032643.g, Lus10032645.g, Lus10032663.g,
Lus10032736.g, Lus10032739.g, Lus10032776.g, Lus10032789.g, Lus10032792.g, Lus10032798.g, Lus10032799.g, Lus10032804.g, Lus10032805.g, Lus10032890.g, Lus10032891.g, Lus10032903.g, Lus10032916.g, Lus10032918.g, Lus10032924.g, Lus10032926.g, Lus10032929.g, Lus10032932.g, Lus10032943.g, Lus10032950.g, Lus10032970.g, Lus10033012.g, Lus10033017.g, Lus10033020.g, Lus10033052.g,
Lus10033087.g, Lus10033098.g, Lus10033104.g, Lus10033118.g, Lus10033121.g, Lus10033138.g, Lus10033144.g, Lus10033157.g, Lus10033167.g, Lus10033195.g, Lus10033202.g, Lus10033230.g, Lus10033231.g, Lus10033238.g, Lus10033244.g, Lus10033252.g, Lus10033253.g, Lus10033302.g, Lus10033321.g, Lus10033322.g, Lus10033359.g, Lus10033369.g, Lus10033381.g, Lus10033382.g, Lus10033383.g,
Lus10033386.g, Lus10033387.g, Lus10033409.g, Lus10033416.g, Lus10033447.g, Lus10033449.g, Lus10033465.g, Lus10033484.g, Lus10033499.g, Lus10033500.g, Lus10033520.g, Lus10033524.g, Lus10033533.g, Lus10033536.g, Lus10033537.g, Lus10033555.g, Lus10033559.g, Lus10033581.g, Lus10033582.g, Lus10033584.g, Lus10033598.g, Lus10033609.g, Lus10033616.g, Lus10033633.g, Lus10033662.g,
Lus10033666.g, Lus10033668.g, Lus10033678.g, Lus10033683.g, Lus10033697.g, Lus10033728.g, Lus10033748.g, Lus10033752.g, Lus10033817.g, Lus10033821.g, Lus10033902.g, Lus10033905.g, Lus10033933.g, Lus10033942.g, Lus10033974.g, Lus10033983.g, Lus10033993.g, Lus10033996.g, Lus10033998.g, Lus10034027.g, Lus10034031.g, Lus10034037.g, Lus10034049.g, Lus10034058.g, Lus10034059.g,
Lus10034074.g, Lus10034087.g, Lus10034094.g, Lus10034095.g, Lus10034096.g, Lus10034099.g, Lus10034114.g, Lus10034148.g, Lus10034150.g, Lus10034177.g, Lus10034190.g, Lus10034215.g, Lus10034216.g, Lus10034242.g, Lus10034271.g, Lus10034272.g, Lus10034280.g, Lus10034287.g, Lus10034293.g, Lus10034301.g, Lus10034317.g, Lus10034347.g, Lus10034348.g, Lus10034417.g, Lus10034433.g,
Lus10034437.g, Lus10034439.g, Lus10034446.g, Lus10034455.g, Lus10034458.g, Lus10034470.g, Lus10034477.g, Lus10034478.g, Lus10034483.g, Lus10034508.g, Lus10034521.g, Lus10034525.g, Lus10034526.g, Lus10034530.g, Lus10034544.g, Lus10034552.g, Lus10034564.g, Lus10034580.g, Lus10034585.g, Lus10034598.g, Lus10034601.g, Lus10034604.g, Lus10034614.g, Lus10034641.g, Lus10034660.g,
Lus10034679.g, Lus10034760.g, Lus10034799.g, Lus10034837.g, Lus10034843.g, Lus10034858.g, Lus10034859.g, Lus10034880.g, Lus10034892.g, Lus10034906.g, Lus10034949.g, Lus10034962.g, Lus10034966.g, Lus10034970.g, Lus10034976.g, Lus10034977.g, Lus10034978.g, Lus10034991.g, Lus10034997.g, Lus10035003.g, Lus10035011.g, Lus10035058.g, Lus10035059.g, Lus10035064.g, Lus10035071.g,
Lus10035076.g, Lus10035090.g, Lus10035122.g, Lus10035152.g, Lus10035158.g, Lus10035166.g, Lus10035169.g, Lus10035187.g, Lus10035189.g, Lus10035190.g, Lus10035200.g, Lus10035233.g, Lus10035247.g, Lus10035310.g, Lus10035316.g, Lus10035317.g, Lus10035328.g, Lus10035329.g, Lus10035331.g, Lus10035353.g, Lus10035418.g, Lus10035449.g, Lus10035461.g, Lus10035476.g, Lus10035482.g,
Lus10035532.g, Lus10035537.g, Lus10035552.g, Lus10035569.g, Lus10035584.g, Lus10035605.g, Lus10035620.g, Lus10035629.g, Lus10035668.g, Lus10035677.g, Lus10035687.g, Lus10035689.g, Lus10035697.g, Lus10035725.g, Lus10035736.g, Lus10035738.g, Lus10035754.g, Lus10035756.g, Lus10035763.g, Lus10035764.g, Lus10035822.g, Lus10035829.g, Lus10035843.g, Lus10035859.g, Lus10035865.g,
Lus10035866.g, Lus10035898.g, Lus10035909.g, Lus10035914.g, Lus10035923.g, Lus10035928.g, Lus10035929.g, Lus10035936.g, Lus10035949.g, Lus10035955.g, Lus10035964.g, Lus10036036.g, Lus10036047.g, Lus10036055.g, Lus10036084.g, Lus10036085.g, Lus10036098.g, Lus10036113.g, Lus10036127.g, Lus10036136.g, Lus10036144.g, Lus10036146.g, Lus10036174.g, Lus10036184.g, Lus10036189.g,
Lus10036228.g, Lus10036234.g, Lus10036236.g, Lus10036240.g, Lus10036242.g, Lus10036296.g, Lus10036322.g, Lus10036347.g, Lus10036384.g, Lus10036395.g, Lus10036400.g, Lus10036411.g, Lus10036430.g, Lus10036433.g, Lus10036441.g, Lus10036448.g, Lus10036488.g, Lus10036533.g, Lus10036538.g, Lus10036546.g, Lus10036547.g, Lus10036556.g, Lus10036561.g, Lus10036576.g, Lus10036603.g,
Lus10036646.g, Lus10036653.g, Lus10036665.g, Lus10036672.g, Lus10036730.g, Lus10036738.g, Lus10036754.g, Lus10036759.g, Lus10036763.g, Lus10036764.g, Lus10036783.g, Lus10036786.g, Lus10036811.g, Lus10036812.g, Lus10036829.g, Lus10036834.g, Lus10036860.g, Lus10036918.g, Lus10036929.g, Lus10036960.g, Lus10036969.g, Lus10036970.g, Lus10037000.g, Lus10037027.g, Lus10037035.g,
Lus10037044.g, Lus10037103.g, Lus10037115.g, Lus10037116.g, Lus10037117.g, Lus10037123.g, Lus10037134.g, Lus10037159.g, Lus10037164.g, Lus10037172.g, Lus10037186.g, Lus10037200.g, Lus10037218.g, Lus10037234.g, Lus10037261.g, Lus10037264.g, Lus10037273.g, Lus10037276.g, Lus10037278.g, Lus10037291.g, Lus10037299.g, Lus10037322.g, Lus10037325.g, Lus10037329.g, Lus10037334.g,
Lus10037370.g, Lus10037381.g, Lus10037386.g, Lus10037393.g, Lus10037424.g, Lus10037430.g, Lus10037434.g, Lus10037441.g, Lus10037470.g, Lus10037476.g, Lus10037513.g, Lus10037536.g, Lus10037547.g, Lus10037552.g, Lus10037561.g, Lus10037562.g, Lus10037563.g, Lus10037566.g, Lus10037604.g, Lus10037634.g, Lus10037638.g, Lus10037670.g, Lus10037695.g, Lus10037750.g, Lus10037756.g,
Lus10037778.g, Lus10037781.g, Lus10037914.g, Lus10037921.g, Lus10037939.g, Lus10037956.g, Lus10037970.g, Lus10037971.g, Lus10037972.g, Lus10038027.g, Lus10038032.g, Lus10038049.g, Lus10038069.g, Lus10038087.g, Lus10038102.g, Lus10038118.g, Lus10038120.g, Lus10038165.g, Lus10038199.g, Lus10038206.g, Lus10038213.g, Lus10038218.g, Lus10038231.g, Lus10038257.g, Lus10038283.g,
Lus10038298.g, Lus10038318.g, Lus10038321.g, Lus10038373.g, Lus10038379.g, Lus10038386.g, Lus10038461.g, Lus10038475.g, Lus10038487.g, Lus10038537.g, Lus10038538.g, Lus10038573.g, Lus10038574.g, Lus10038578.g, Lus10038606.g, Lus10038610.g, Lus10038619.g, Lus10038624.g, Lus10038645.g, Lus10038689.g, Lus10038699.g, Lus10038700.g, Lus10038701.g, Lus10038705.g, Lus10038716.g,
Lus10038770.g, Lus10038781.g, Lus10038783.g, Lus10038784.g, Lus10038785.g, Lus10038794.g, Lus10038828.g, Lus10038842.g, Lus10038847.g, Lus10038862.g, Lus10038875.g, Lus10038876.g, Lus10038877.g, Lus10038888.g, Lus10038897.g, Lus10038900.g, Lus10038926.g, Lus10038944.g, Lus10038963.g, Lus10038988.g, Lus10038998.g, Lus10039092.g, Lus10039125.g, Lus10039165.g, Lus10039180.g,
Lus10039181.g, Lus10039187.g, Lus10039196.g, Lus10039200.g, Lus10039205.g, Lus10039235.g, Lus10039238.g, Lus10039261.g, Lus10039298.g, Lus10039305.g, Lus10039337.g, Lus10039341.g, Lus10039343.g, Lus10039366.g, Lus10039376.g, Lus10039377.g, Lus10039389.g, Lus10039390.g, Lus10039394.g, Lus10039437.g, Lus10039477.g, Lus10039488.g, Lus10039493.g, Lus10039494.g, Lus10039500.g,
Lus10039502.g, Lus10039505.g, Lus10039507.g, Lus10039512.g, Lus10039527.g, Lus10039531.g, Lus10039570.g, Lus10039573.g, Lus10039585.g, Lus10039586.g, Lus10039587.g, Lus10039594.g, Lus10039625.g, Lus10039628.g, Lus10039629.g, Lus10039633.g, Lus10039652.g, Lus10039686.g, Lus10039697.g, Lus10039707.g, Lus10039715.g, Lus10039718.g, Lus10039740.g, Lus10039754.g, Lus10039761.g,
Lus10039783.g, Lus10039800.g, Lus10039804.g, Lus10039809.g, Lus10039818.g, Lus10039859.g, Lus10039861.g, Lus10039902.g, Lus10039914.g, Lus10039924.g, Lus10039934.g, Lus10039972.g, Lus10039985.g, Lus10039991.g, Lus10040007.g, Lus10040008.g, Lus10040020.g, Lus10040021.g, Lus10040029.g, Lus10040063.g, Lus10040071.g, Lus10040076.g, Lus10040085.g, Lus10040090.g, Lus10040122.g,
Lus10040124.g, Lus10040132.g, Lus10040156.g, Lus10040167.g, Lus10040179.g, Lus10040188.g, Lus10040190.g, Lus10040196.g, Lus10040203.g, Lus10040206.g, Lus10040231.g, Lus10040240.g, Lus10040261.g, Lus10040270.g, Lus10040280.g, Lus10040301.g, Lus10040312.g, Lus10040328.g, Lus10040329.g, Lus10040334.g, Lus10040348.g, Lus10040352.g, Lus10040376.g, Lus10040377.g, Lus10040383.g,
Lus10040384.g, Lus10040416.g, Lus10040417.g, Lus10040428.g, Lus10040451.g, Lus10040458.g, Lus10040472.g, Lus10040477.g, Lus10040478.g, Lus10040484.g, Lus10040493.g, Lus10040494.g, Lus10040499.g, Lus10040513.g, Lus10040514.g, Lus10040588.g, Lus10040589.g, Lus10040595.g, Lus10040605.g, Lus10040630.g, Lus10040632.g, Lus10040644.g, Lus10040645.g, Lus10040661.g, Lus10040663.g,
Lus10040667.g, Lus10040675.g, Lus10040685.g, Lus10040687.g, Lus10040689.g, Lus10040697.g, Lus10040706.g, Lus10040716.g, Lus10040757.g, Lus10040773.g, Lus10040782.g, Lus10040785.g, Lus10040814.g, Lus10040815.g, Lus10040843.g, Lus10040846.g, Lus10040870.g, Lus10040883.g, Lus10040890.g, Lus10040894.g, Lus10040898.g, Lus10040957.g, Lus10040960.g, Lus10040984.g, Lus10040989.g,
Lus10041011.g, Lus10041014.g, Lus10041031.g, Lus10041072.g, Lus10041077.g, Lus10041079.g, Lus10041091.g, Lus10041106.g, Lus10041125.g, Lus10041153.g, Lus10041161.g, Lus10041172.g, Lus10041196.g, Lus10041206.g, Lus10041222.g, Lus10041259.g, Lus10041287.g, Lus10041329.g, Lus10041330.g, Lus10041332.g, Lus10041338.g, Lus10041345.g, Lus10041348.g, Lus10041369.g, Lus10041372.g,
Lus10041379.g, Lus10041382.g, Lus10041395.g, Lus10041435.g, Lus10041455.g, Lus10041473.g, Lus10041478.g, Lus10041482.g, Lus10041570.g, Lus10041571.g, Lus10041591.g, Lus10041593.g, Lus10041617.g, Lus10041636.g, Lus10041651.g, Lus10041670.g, Lus10041688.g, Lus10041692.g, Lus10041693.g, Lus10041694.g, Lus10041715.g, Lus10041721.g, Lus10041755.g, Lus10041761.g, Lus10041776.g,
Lus10041791.g, Lus10041800.g, Lus10041802.g, Lus10041811.g, Lus10041813.g, Lus10041814.g, Lus10041824.g, Lus10041833.g, Lus10041858.g, Lus10041862.g, Lus10041878.g, Lus10041881.g, Lus10041909.g, Lus10041912.g, Lus10041928.g, Lus10041949.g, Lus10041952.g, Lus10041966.g, Lus10041969.g, Lus10041987.g, Lus10042004.g, Lus10042021.g, Lus10042023.g, Lus10042049.g, Lus10042059.g,
Lus10042080.g, Lus10042110.g, Lus10042115.g, Lus10042123.g, Lus10042162.g, Lus10042180.g, Lus10042203.g, Lus10042230.g, Lus10042239.g, Lus10042247.g, Lus10042274.g, Lus10042278.g, Lus10042315.g, Lus10042342.g, Lus10042344.g, Lus10042415.g, Lus10042424.g, Lus10042458.g, Lus10042467.g, Lus10042470.g, Lus10042492.g, Lus10042493.g, Lus10042500.g, Lus10042501.g, Lus10042507.g,
Lus10042518.g, Lus10042541.g, Lus10042544.g, Lus10042579.g, Lus10042582.g, Lus10042584.g, Lus10042591.g, Lus10042592.g, Lus10042594.g, Lus10042618.g, Lus10042620.g, Lus10042622.g, Lus10042641.g, Lus10042642.g, Lus10042693.g, Lus10042701.g, Lus10042706.g, Lus10042718.g, Lus10042719.g, Lus10042720.g, Lus10042733.g, Lus10042753.g, Lus10042756.g, Lus10042762.g, Lus10042788.g,
Lus10042789.g, Lus10042792.g, Lus10042802.g, Lus10042833.g, Lus10042845.g, Lus10042889.g, Lus10042894.g, Lus10042923.g, Lus10042927.g, Lus10042932.g, Lus10042984.g, Lus10042993.g, Lus10043007.g, Lus10043033.g, Lus10043055.g, Lus10043136.g, Lus10043137.g, Lus10043168.g, Lus10043171.g, Lus10043184.g, Lus10043185.g, Lus10043207.g, Lus10043219.g, Lus10043249.g, Lus10043270.g,
Lus10043272.g, Lus10043275.g, Lus10043309.g, Lus10043312.g, Lus10043315.g, Lus10043326.g, Lus10043340.g, Lus10043341.g, Lus10043353.g, Lus10043369.g, Lus10043376.g, Lus10043378.g, Lus10043382.g, Lus10043383.g, Lus10043396.g, Lus10043408.g, Lus10043426.g, Lus10043437.g, Lus10043459.g, Lus10043472.g, Lus10043473.g, Lus10043475.g
